Pathway: Fatty acid biosynthesis - Streptococcus intermedius JTH08
KEGG pathway sie00061
Organism: Streptococcus intermedius JTH08 (Prokaryotes > Bacteria > Bacilli > Streptococcus)
Derived from the reference map by orthology, which does not show that the pathway is active here.
Class: Metabolism > Lipid metabolism

Fatty acid biosynthesis, elongation (module M00083, complete in this genome)
1) Acetyl-[acyl-carrier protein] + Malonyl-[acyl-carrier protein] => Acetoacetyl-[acp]. Acetyl-[acyl-carrier protein] + Malonyl-[acyl-carrier protein] <=> Acetoacetyl-[acp] + CO2 + Acyl-carrier protein (R04355, EC 2.3.1.179). Catalysed by 3-oxoacyl-[acyl-carrier-protein] synthase II: fabF (SCIM_0277).
2) Acetoacetyl-[acp] <=> (3R)-3-Hydroxybutanoyl-[acyl-carrier protein]. (3R)-3-Hydroxybutanoyl-[acyl-carrier protein] + NADP+ <=> Acetoacetyl-[acp] + NADPH + H+ (R04533, EC 1.1.1.100). Catalysed by 3-oxoacyl-[acyl-carrier protein] reductase: fabG (SCIM_0472), fabG (SCIM_0276).
3) (3R)-3-Hydroxybutanoyl-[acyl-carrier protein] <=> But-2-enoyl-[acyl-carrier protein]. (3R)-3-Hydroxybutanoyl-[acyl-carrier protein] <=> But-2-enoyl-[acyl-carrier protein] + H2O (R04428, EC 4.2.1.59). Catalysed by 3-hydroxyacyl-[acyl-carrier-protein] dehydratase: fabZ (SCIM_0279).
4) But-2-enoyl-[acyl-carrier protein] <=> Butyryl-[acp]. Butyryl-[acp] + NAD+ <=> But-2-enoyl-[acyl-carrier protein] + NADH + H+ (R04429, EC 1.3.1.9). Catalysed by enoyl-[acyl-carrier protein] reductase II: fabK (SCIM_0274).
5) Butyryl-[acp] + Malonyl-[acyl-carrier protein] => 3-Oxohexanoyl-[acp]. Butyryl-[acp] + Malonyl-[acyl-carrier protein] <=> 3-Oxohexanoyl-[acp] + CO2 + Acyl-carrier protein (R04952, EC 2.3.1.179). Catalysed by 3-oxoacyl-[acyl-carrier-protein] synthase II: fabF.
6) 3-Oxohexanoyl-[acp] <=> (3R)-3-Hydroxyhexanoyl-[acyl-carrier protein]. (3R)-3-Hydroxyhexanoyl-[acyl-carrier protein] + NADP+ <=> 3-Oxohexanoyl-[acp] + NADPH + H+ (R04953, EC 1.1.1.100). Catalysed by 3-oxoacyl-[acyl-carrier protein] reductase: fabG.
7) (3R)-3-Hydroxyhexanoyl-[acyl-carrier protein] <=> trans-Hex-2-enoyl-[acp]. (3R)-3-Hydroxyhexanoyl-[acyl-carrier protein] <=> trans-Hex-2-enoyl-[acp] + H2O (R04954, EC 4.2.1.59). Catalysed by 3-hydroxyacyl-[acyl-carrier-protein] dehydratase: fabZ.
8) trans-Hex-2-enoyl-[acp] <=> Hexanoyl-[acp]. Hexanoyl-[acp] + NAD+ <=> trans-Hex-2-enoyl-[acp] + NADH + H+ (R04955, EC 1.3.1.9). Catalysed by enoyl-[acyl-carrier protein] reductase II: fabK.
9) Hexanoyl-[acp] + Malonyl-[acyl-carrier protein] => 3-Oxooctanoyl-[acp]. Hexanoyl-[acp] + Malonyl-[acyl-carrier protein] <=> 3-Oxooctanoyl-[acp] + CO2 + Acyl-carrier protein (R04957, EC 2.3.1.179). Catalysed by 3-oxoacyl-[acyl-carrier-protein] synthase II: fabF.
10) 3-Oxooctanoyl-[acp] <=> (3R)-3-Hydroxyoctanoyl-[acyl-carrier protein]. (3R)-3-Hydroxyoctanoyl-[acyl-carrier protein] + NADP+ <=> 3-Oxooctanoyl-[acp] + NADPH + H+ (R04536, EC 1.1.1.100). Catalysed by 3-oxoacyl-[acyl-carrier protein] reductase: fabG.
11) (3R)-3-Hydroxyoctanoyl-[acyl-carrier protein] <=> trans-Oct-2-enoyl-[acp]. (3R)-3-Hydroxyoctanoyl-[acyl-carrier protein] <=> trans-Oct-2-enoyl-[acp] + H2O (R04537, EC 4.2.1.59). Catalysed by 3-hydroxyacyl-[acyl-carrier-protein] dehydratase: fabZ.
12) trans-Oct-2-enoyl-[acp] <=> Octanoyl-[acp]. Octanoyl-[acp] + NAD+ <=> trans-Oct-2-enoyl-[acp] + NADH + H+ (R04958, EC 1.3.1.9). Catalysed by enoyl-[acyl-carrier protein] reductase II: fabK.
13) Octanoyl-[acp] + Malonyl-[acyl-carrier protein] => 3-Oxodecanoyl-[acp]. Octanoyl-[acp] + Malonyl-[acyl-carrier protein] <=> 3-Oxodecanoyl-[acp] + CO2 + Acyl-carrier protein (R04960, EC 2.3.1.179). Catalysed by 3-oxoacyl-[acyl-carrier-protein] synthase II: fabF.
14) 3-Oxodecanoyl-[acp] <=> (3R)-3-Hydroxydecanoyl-[acyl-carrier protein]. (3R)-3-Hydroxydecanoyl-[acyl-carrier protein] + NADP+ <=> 3-Oxodecanoyl-[acp] + NADPH (R04534, EC 1.1.1.100). Catalysed by 3-oxoacyl-[acyl-carrier protein] reductase: fabG.
15) (3R)-3-Hydroxydecanoyl-[acyl-carrier protein] <=> trans-Dec-2-enoyl-[acp]. (3R)-3-Hydroxydecanoyl-[acyl-carrier protein] <=> trans-Dec-2-enoyl-[acp] + H2O (R04535, EC 4.2.1.59). Catalysed by 3-hydroxyacyl-[acyl-carrier-protein] dehydratase: fabZ.
16) trans-Dec-2-enoyl-[acp] <=> Decanoyl-[acp]. Decanoyl-[acp] + NAD+ <=> trans-Dec-2-enoyl-[acp] + NADH + H+ (R04961, EC 1.3.1.9). Catalysed by enoyl-[acyl-carrier protein] reductase II: fabK.
17) Decanoyl-[acp] + Malonyl-[acyl-carrier protein] => 3-Oxododecanoyl-[acp]. Decanoyl-[acp] + Malonyl-[acyl-carrier protein] <=> 3-Oxododecanoyl-[acp] + CO2 + Acyl-carrier protein (R04963, EC 2.3.1.179). Catalysed by 3-oxoacyl-[acyl-carrier-protein] synthase II: fabF.
18) 3-Oxododecanoyl-[acp] <=> (3R)-3-Hydroxydodecanoyl-[acyl-carrier protein]. (3R)-3-Hydroxydodecanoyl-[acyl-carrier protein] + NADP+ <=> 3-Oxododecanoyl-[acp] + NADPH + H+ (R04964, EC 1.1.1.100). Catalysed by 3-oxoacyl-[acyl-carrier protein] reductase: fabG.
19) (3R)-3-Hydroxydodecanoyl-[acyl-carrier protein] <=> trans-Dodec-2-enoyl-[acp]. (3R)-3-Hydroxydodecanoyl-[acyl-carrier protein] <=> trans-Dodec-2-enoyl-[acp] + H2O (R04965, EC 4.2.1.59). Catalysed by 3-hydroxyacyl-[acyl-carrier-protein] dehydratase: fabZ.
20) trans-Dodec-2-enoyl-[acp] <=> Dodecanoyl-[acyl-carrier protein]. Dodecanoyl-[acyl-carrier protein] + NAD+ <=> trans-Dodec-2-enoyl-[acp] + NADH + H+ (R04724, EC 1.3.1.9). Catalysed by enoyl-[acyl-carrier protein] reductase II: fabK.
21) Dodecanoyl-[acyl-carrier protein] + Malonyl-[acyl-carrier protein] => 3-Oxotetradecanoyl-[acp]. Dodecanoyl-[acyl-carrier protein] + Malonyl-[acyl-carrier protein] <=> 3-Oxotetradecanoyl-[acp] + CO2 + Acyl-carrier protein (R04726, EC 2.3.1.179). Catalysed by 3-oxoacyl-[acyl-carrier-protein] synthase II: fabF.
22) 3-Oxotetradecanoyl-[acp] <=> (3R)-3-Hydroxytetradecanoyl-[acyl-carrier protein]. (3R)-3-Hydroxytetradecanoyl-[acyl-carrier protein] + NADP+ <=> 3-Oxotetradecanoyl-[acp] + NADPH + H+ (R04566, EC 1.1.1.100). Catalysed by 3-oxoacyl-[acyl-carrier protein] reductase: fabG.
23) (3R)-3-Hydroxytetradecanoyl-[acyl-carrier protein] <=> trans-Tetradec-2-enoyl-[acp]. (3R)-3-Hydroxytetradecanoyl-[acyl-carrier protein] <=> trans-Tetradec-2-enoyl-[acp] + H2O (R04568, EC 4.2.1.59). Catalysed by 3-hydroxyacyl-[acyl-carrier-protein] dehydratase: fabZ.
24) trans-Tetradec-2-enoyl-[acp] <=> Tetradecanoyl-[acp]. Tetradecanoyl-[acp] + NAD+ <=> trans-Tetradec-2-enoyl-[acp] + NADH + H+ (R04966, EC 1.3.1.9). Catalysed by enoyl-[acyl-carrier protein] reductase II: fabK.
25) Tetradecanoyl-[acp] + Malonyl-[acyl-carrier protein] => 3-Oxohexadecanoyl-[acp]. Tetradecanoyl-[acp] + Malonyl-[acyl-carrier protein] <=> 3-Oxohexadecanoyl-[acp] + CO2 + Acyl-carrier protein (R04968, EC 2.3.1.179). Catalysed by 3-oxoacyl-[acyl-carrier-protein] synthase II: fabF.
26) 3-Oxohexadecanoyl-[acp] <=> (3R)-3-Hydroxypalmitoyl-[acyl-carrier protein]. (3R)-3-Hydroxypalmitoyl-[acyl-carrier protein] + NADP+ <=> 3-Oxohexadecanoyl-[acp] + NADPH + H+ (R04543, EC 1.1.1.100). Catalysed by 3-oxoacyl-[acyl-carrier protein] reductase: fabG.
27) (3R)-3-Hydroxypalmitoyl-[acyl-carrier protein] <=> trans-Hexadec-2-enoyl-[acp]. (3R)-3-Hydroxypalmitoyl-[acyl-carrier protein] <=> trans-Hexadec-2-enoyl-[acp] + H2O (R04544, EC 4.2.1.59). Catalysed by 3-hydroxyacyl-[acyl-carrier-protein] dehydratase: fabZ.
28) trans-Hexadec-2-enoyl-[acp] <=> Hexadecanoyl-[acp]. Hexadecanoyl-[acp] + NAD+ <=> trans-Hexadec-2-enoyl-[acp] + NADH + H+ (R04969, EC 1.3.1.9). Catalysed by enoyl-[acyl-carrier protein] reductase II: fabK.

Fatty acid biosynthesis, initiation (module M00082, complete in this genome)
1) Acetyl-CoA <=> Malonyl-CoA. ATP + Acetyl-CoA + HCO3- <=> ADP + Orthophosphate + Malonyl-CoA (R00742, EC 6.4.1.2). Catalysed by acetyl-CoA carboxylase, biotin carboxylase subunit: accC (SCIM_0280); acetyl-CoA carboxylase carboxyl transferase subunit alpha: accA (SCIM_0282); acetyl-CoA carboxylase carboxyl transferase subunit beta: accD (SCIM_0281); acetyl-CoA carboxylase biotin carboxyl carrier protein: accB (SCIM_0278).
2) Malonyl-CoA => Malonyl-[acyl-carrier protein]. Malonyl-CoA + Acyl-carrier protein <=> CoA + Malonyl-[acyl-carrier protein] (R01626, EC 2.3.1.39). Catalysed by [acyl-carrier-protein] S-malonyltransferase: fabD (SCIM_0275).
3) From the substrate of step 1: Acetyl-CoA => Acetyl-[acyl-carrier protein]. Reaction R01624. No gene is listed for this step.
4) Acetyl-[acyl-carrier protein] + Malonyl-[acyl-carrier protein] => Acetoacetyl-[acp]. Reaction R04355 (fabF), as in step 1 of module M00083.
* Alternative to steps 3-4: Acetyl-CoA + Malonyl-[acyl-carrier protein] => Acetoacetyl-[acp]. Acetyl-CoA + Malonyl-[acyl-carrier protein] <=> Acetoacetyl-[acp] + CoA + CO2 (R10707, EC 2.3.1.180). Catalysed by 3-oxoacyl-[acyl-carrier-protein] synthase III: fabH (SCIM_0273).

Further reactions
* Acyl-[acyl-carrier protein] + Malonyl-[acyl-carrier protein] => 3-Oxoacyl-[acyl-carrier protein]. Acyl-[acyl-carrier protein] + Malonyl-[acyl-carrier protein] <=> 3-Oxoacyl-[acyl-carrier protein] + CO2 + Acyl-carrier protein (R02768, EC 2.3.1.179). Catalysed by 3-oxoacyl-[acyl-carrier-protein] synthase II: fabF.
* 3-Oxoacyl-[acyl-carrier protein] <=> (3R)-3-Hydroxyacyl-[acyl-carrier protein]. (3R)-3-Hydroxyacyl-[acyl-carrier protein] + NADP+ <=> 3-Oxoacyl-[acyl-carrier protein] + NADPH + H+ (R02767, EC 1.1.1.100). Catalysed by 3-oxoacyl-[acyl-carrier protein] reductase: fabG.
* (3R)-3-Hydroxyacyl-[acyl-carrier protein] <=> trans-2,3-Dehydroacyl-[acyl-carrier protein]. (3R)-3-Hydroxyacyl-[acyl-carrier protein] <=> trans-2,3-Dehydroacyl-[acyl-carrier protein] + H2O (R10208, EC 4.2.1.59). Catalysed by 3-hydroxyacyl-[acyl-carrier-protein] dehydratase: fabZ.
* trans-2,3-Dehydroacyl-[acyl-carrier protein] <=> Acyl-[acyl-carrier protein]. Acyl-[acyl-carrier protein] + NAD+ <=> trans-2,3-Dehydroacyl-[acyl-carrier protein] + NADH + H+ (R01403, EC 1.3.1.9). Catalysed by enoyl-[acyl-carrier protein] reductase II: fabK.
* Hexadecanoyl-[acp] + Malonyl-[acyl-carrier protein] => 3-Oxostearoyl-[acp]. Hexadecanoyl-[acp] + Malonyl-[acyl-carrier protein] <=> 3-Oxostearoyl-[acp] + Acyl-carrier protein + CO2 (R07762, EC 2.3.1.179). Catalysed by 3-oxoacyl-[acyl-carrier-protein] synthase II: fabF.
* 3-Oxostearoyl-[acp] <=> (3R)-3-Hydroxyoctadecanoyl-[acyl-carrier protein]. 3-Oxostearoyl-[acp] + NADPH + H+ <=> (3R)-3-Hydroxyoctadecanoyl-[acyl-carrier protein] + NADP+ (R07763, EC 1.1.1.100). Catalysed by 3-oxoacyl-[acyl-carrier protein] reductase: fabG.
* (3R)-3-Hydroxyoctadecanoyl-[acyl-carrier protein] <=> (2E)-Octadecenoyl-[acp]. (3R)-3-Hydroxyoctadecanoyl-[acyl-carrier protein] <=> (2E)-Octadecenoyl-[acp] + H2O (R07764, EC 2.3.1.-, 4.2.1.-). Catalysed by 3-hydroxyacyl-[acyl-carrier-protein] dehydratase: fabZ.
* (2E)-Octadecenoyl-[acp] <=> Octadecanoyl-[acyl-carrier protein]. (2E)-Octadecenoyl-[acp] + NADH + H+ <=> Octadecanoyl-[acyl-carrier protein] + NAD+ (R07765, EC 1.3.1.9). Catalysed by enoyl-[acyl-carrier protein] reductase II: fabK.
* trans-Dec-2-enoyl-[acp] <=> cis-Dec-3-enoyl-[acp] (R07639, EC 5.3.3.14). Catalysed by trans-2-decenoyl-[acyl-carrier protein] isomerase: phaB (SCIM_0271).

Compounds on the reference map, across all species
Acetyl-CoA; Malonyl-CoA; Palmitoyl-CoA; Acyl-[acyl-carrier protein]; Acyl-carrier protein; Hexadecanoic acid; Malonate; Long-chain fatty acid; 3-Oxoacyl-[acyl-carrier protein]; trans-2,3-Dehydroacyl-[acyl-carrier protein]; (9Z)-Octadecenoic acid; Oleoyl-[acyl-carrier protein]; Malonyl-[acyl-carrier protein]; (3R)-3-Hydroxyacyl-[acyl-carrier protein]; Octadecanoic acid; Decanoic acid; Dodecanoic acid; Long-chain acyl-CoA; Acetyl-[acyl-carrier protein]; Octadecanoyl-[acyl-carrier protein]; cis-Dec-3-enoyl-[acp]; But-2-enoyl-[acyl-carrier protein]; (3R)-3-Hydroxybutanoyl-[acyl-carrier protein]; (3R)-3-Hydroxydecanoyl-[acyl-carrier protein]; (3R)-3-Hydroxyoctanoyl-[acyl-carrier protein]; (3R)-3-Hydroxypalmitoyl-[acyl-carrier protein]; (3R)-3-Hydroxytetradecanoyl-[acyl-carrier protein]; Dodecanoyl-[acyl-carrier protein]; Acetoacetyl-[acp]; Butyryl-[acp]; 3-Oxohexanoyl-[acp]; (3R)-3-Hydroxyhexanoyl-[acyl-carrier protein]; trans-Hex-2-enoyl-[acp]; Hexanoyl-[acp]; 3-Oxooctanoyl-[acp]; trans-Oct-2-enoyl-[acp]; Octanoyl-[acp]; 3-Oxodecanoyl-[acp]; trans-Dec-2-enoyl-[acp]; Decanoyl-[acp]; 3-Oxododecanoyl-[acp]; (3R)-3-Hydroxydodecanoyl-[acyl-carrier protein]; trans-Dodec-2-enoyl-[acp]; 3-Oxotetradecanoyl-[acp]; trans-Tetradec-2-enoyl-[acp]; Tetradecanoyl-[acp]; 3-Oxohexadecanoyl-[acp]; trans-Hexadec-2-enoyl-[acp]; Hexadecanoyl-[acp]; Octanoic acid; Tetradecanoic acid; (9Z)-Hexadecenoic acid; 3-Oxostearoyl-[acp]; (3R)-3-Hydroxyoctadecanoyl-[acyl-carrier protein]; (2E)-Octadecenoyl-[acp]; Hexadecenoyl-[acyl-carrier protein]; Long-chain acyl-[acyl-carrier protein]; n-7 Unsaturated acyl-[acyl-carrier protein]

Modules complete in this genome
* Fatty acid biosynthesis, initiation (M00082)
* Fatty acid biosynthesis, elongation (M00083)

Related pathways
* Citrate cycle (TCA cycle); Glycerolipid metabolism; Glycerophospholipid metabolism; Pyruvate metabolism
